Organism: Medicago truncatula
Source: MtruncatulaCyc table of 20230103 (computationally predicted pathway/genome database)

Reactions in order:
1. feruloyl-CoA + 16-hydroxypalmitate => coenzyme A + 16-feruloyloxypalmitate (EC 2.3.1.188)
   enzyme: ω-hydroxypalmitate O-feruloyl transferase, encoded by MtrunA17_Chr2g0306321, MtrunA17_Chr3g0132001, MtrunA17_Chr4g0010121, MtrunA17_Chr4g0053061, MtrunA17_Chr7g0224391, MtrunA17_Chr7g0235531, MtrunA17_Chr7g0252731, MtrunA17_Chr8g0374911, MtrunA17_Chr8g0386141

Genes (9): MtrunA17_Chr2g0306321, MtrunA17_Chr3g0132001, MtrunA17_Chr4g0010121, MtrunA17_Chr4g0053061, MtrunA17_Chr7g0224391, MtrunA17_Chr7g0235531, MtrunA17_Chr7g0252731, MtrunA17_Chr8g0374911, MtrunA17_Chr8g0386141

This is the pathway esterified suberin biosynthesis

Identifier: PWY-7120
Pathway class: Metabolic Clusters; Plant Cell Structures
Linked pathways: 16-hydroxypalmitate -> suberin monomers biosynthesis
Evidence in the reference record: experimental
References: PMID 19759341, 19846769, 17259262

Summary (from the reference record of this pathway):
Suberin is a polymeric plant cell wall constituent mainly found in the epidermal tissues of underground plant parts. Suberin consists of two domains, a polyaromatic and a polyaliphatic domain. The polyaromatics are predominately located within the primary cell wall, and the polyaliphatics are located between the primary cell wall and the plasmalemma. The two domains are supposed to be cross-linked. Esterification of the different aliphatic monomers to the aromatic components and glycerol may be an important means of achieving the cross-linking that is required to form a protective hydrophobic polymeric matrix [PMID 19846769].
